Organism: Adhaeribacter arboris. Proteins placed by automatic annotation (unreviewed entries).

Sub-pathway: 5-aminolevulinate from L-glutamyl-tRNA(Glu)
Step 1 of 2: glutamyl-tRNA reductase (EC 1.2.1.70). Genes: hemA (AHMF7605_09200, A0A2T2YDU6)
  (S)-4-amino-5-oxopentanoate + tRNA(Glu) + NADP(+) = L-glutamyl-tRNA(Glu) + NADPH + H(+) [RHEA:12344]
Step 2 of 2: glutamate-1-semialdehyde 2,1-aminomutase (EC 5.4.3.8). Genes: hemL (AHMF7605_02300, A0A2T2YAA3)
  (S)-4-amino-5-oxopentanoate = 5-aminolevulinate [RHEA:14265]

Sub-pathway: coproporphyrinogen-III from 5-aminolevulinate
Step 1 of 4: porphobilinogen synthase (EC 4.2.1.24). Genes: AHMF7605_22290 (A0A2T2YKK1)
  2 5-aminolevulinate = porphobilinogen + 2 H2O + H(+) [RHEA:24064]
Step 4 of 4: uroporphyrinogen decarboxylase (EC 4.1.1.37). Genes: hemE (AHMF7605_12550, A0A2T2YFK4)
  uroporphyrinogen III + 4 H(+) = coproporphyrinogen III + 4 CO2 [RHEA:19865]

Sub-pathway: protoporphyrin-IX from protoporphyrinogen-IX
Step 1 of 1. Genes: AHMF7605_26745 (A0A2T2YMV0)
  protoporphyrinogen IX + 3 A = protoporphyrin IX + 3 AH2 [RHEA:62000]

Pathway: protoporphyrin-IX biosynthesis (porphyrin-containing compound metabolism) in Adhaeribacter arboris.
